A KEGG organism pathway
Organism: Suicoccus acidiformans (Prokaryotes > Bacteria > Bacilli > Suicoccus)
Derived from the reference map by orthology, which does not show that the pathway is active here.

Reaction sequence 1:
1) L-Aspartate => 4-Phospho-L-aspartate. ATP + L-Aspartate <=> ADP + 4-Phospho-L-aspartate (R00480, EC 2.7.2.4). Catalysed by aspartate kinase: CL176_10555.
2) 4-Phospho-L-aspartate => L-Aspartate 4-semialdehyde. L-Aspartate 4-semialdehyde + Orthophosphate + NADP+ <=> 4-Phospho-L-aspartate + NADPH + H+ (R02291, EC 1.2.1.11). Catalysed by aspartate-semialdehyde dehydrogenase: CL176_06425.
3) L-Aspartate 4-semialdehyde => (2S,4S)-4-Hydroxy-2,3,4,5-tetrahydrodipicolinate. L-Aspartate 4-semialdehyde + Pyruvate <=> (2S,4S)-4-Hydroxy-2,3,4,5-tetrahydrodipicolinate + H2O (R10147, EC 4.3.3.7). Catalysed by 4-hydroxy-tetrahydrodipicolinate synthase: CL176_06395.
4) (2S,4S)-4-Hydroxy-2,3,4,5-tetrahydrodipicolinate => 2,3,4,5-Tetrahydrodipicolinate. 2,3,4,5-Tetrahydrodipicolinate + NAD+ + H2O <=> (2S,4S)-4-Hydroxy-2,3,4,5-tetrahydrodipicolinate + NADH + H+ (R04198, EC 1.17.1.8). Catalysed by 4-hydroxy-tetrahydrodipicolinate reductase: CL176_06375, CL176_06390. Alternatively: 2,3,4,5-Tetrahydrodipicolinate + NADP+ + H2O <=> (2S,4S)-4-Hydroxy-2,3,4,5-tetrahydrodipicolinate + NADPH + H+ (R04199, EC 1.17.1.8). Catalysed by 4-hydroxy-tetrahydrodipicolinate reductase: CL176_06375, CL176_06390.
5) 2,3,4,5-Tetrahydrodipicolinate => L-2-Amino-6-oxoheptanedioate. L-2-Amino-6-oxoheptanedioate <=> 2,3,4,5-Tetrahydrodipicolinate + H2O (R04336). Non-enzymatic.
6) L-2-Amino-6-oxoheptanedioate <=> meso-2,6-Diaminoheptanedioate. meso-2,6-Diaminoheptanedioate + NADP+ + H2O <=> L-2-Amino-6-oxoheptanedioate + Ammonia + NADPH + H+ (R02755, EC 1.4.1.16). Catalysed by diaminopimelate dehydrogenase: CL176_04675.
7) meso-2,6-Diaminoheptanedioate => L-Lysine. meso-2,6-Diaminoheptanedioate <=> L-Lysine + CO2 (R00451, EC 4.1.1.20). Catalysed by diaminopimelate decarboxylase: lysA (CL176_06400).

Reaction sequence 2 (genes listed for only part of it):
1) L-Aspartate => 4-Phospho-L-aspartate. Reaction R00480 (CL176_10555), as in step 1 of reaction sequence 1.
2) 4-Phospho-L-aspartate => L-Aspartate 4-semialdehyde. Reaction R02291 (CL176_06425), as in step 2 of reaction sequence 1.
3) L-Aspartate 4-semialdehyde => (2S,4S)-4-Hydroxy-2,3,4,5-tetrahydrodipicolinate. Reaction R10147 (CL176_06395), as in step 3 of reaction sequence 1.
4) (2S,4S)-4-Hydroxy-2,3,4,5-tetrahydrodipicolinate => 2,3,4,5-Tetrahydrodipicolinate. Reaction R04198 (CL176_06375, CL176_06390), as in step 4 of reaction sequence 1. Alternatively: Reaction R04199 (CL176_06375, CL176_06390), as in step 4 of reaction sequence 1.
5) 2,3,4,5-Tetrahydrodipicolinate => N-Succinyl-2-L-amino-6-oxoheptanedioate. Reaction R04365. No gene is listed for this step.
6) N-Succinyl-2-L-amino-6-oxoheptanedioate <=> N-Succinyl-LL-2,6-diaminoheptanedioate. N-Succinyl-LL-2,6-diaminoheptanedioate + 2-Oxoglutarate <=> N-Succinyl-2-L-amino-6-oxoheptanedioate + L-Glutamate (R04475, EC 2.6.1.17). Catalysed by acetylornithine/N-succinyldiaminopimelate aminotransferase: CL176_08035.
7) N-Succinyl-LL-2,6-diaminoheptanedioate => LL-2,6-Diaminoheptanedioate. N-Succinyl-LL-2,6-diaminoheptanedioate + H2O <=> Succinate + LL-2,6-Diaminoheptanedioate (R02734, EC 3.5.1.18). Catalysed by succinyl-diaminopimelate desuccinylase: CL176_06885, CL176_07045, CL176_04835, CL176_08720.
8) LL-2,6-Diaminoheptanedioate <=> meso-2,6-Diaminoheptanedioate. Reaction R02735. No gene is listed for this step.
9) meso-2,6-Diaminoheptanedioate => L-Lysine. Reaction R00451 (lysA), as in step 7 of reaction sequence 1.

Further reactions:
- N-Acetyl-L-2-amino-6-oxopimelate => N6-Acetyl-LL-2,6-diaminoheptanedioate. N6-Acetyl-LL-2,6-diaminoheptanedioate + 2-Oxoglutarate <=> N-Acetyl-L-2-amino-6-oxopimelate + L-Glutamate (R04467, EC 2.6.1.-). Catalysed by aminotransferase: CL176_00580, CL176_00315.
- meso-2,6-Diaminoheptanedioate => UDP-N-acetylmuramoyl-L-alanyl-gamma-D-glutamyl-meso-2,6-diaminopimelate. ATP + UDP-N-acetylmuramoyl-L-alanyl-D-glutamate + meso-2,6-Diaminoheptanedioate <=> ADP + Orthophosphate + UDP-N-acetylmuramoyl-L-alanyl-gamma-D-glutamyl-meso-2,6-diaminopimelate (R02788, EC 6.3.2.13). Catalysed by UDP-N-acetylmuramoyl-L-alanyl-D-glutamate--2,6-diaminopimelate ligase: CL176_08165.
- UDP-N-acetylmuramoyl-L-alanyl-gamma-D-glutamyl-meso-2,6-diaminopimelate => UDP-N-acetylmuramoyl-L-alanyl-D-glutamyl-6-carboxy-L-lysyl-D-alanyl-D-alanine. ATP + UDP-N-acetylmuramoyl-L-alanyl-gamma-D-glutamyl-meso-2,6-diaminopimelate + D-Alanyl-D-alanine <=> ADP + Orthophosphate + UDP-N-acetylmuramoyl-L-alanyl-D-glutamyl-6-carboxy-L-lysyl-D-alanyl-D-alanine (R04617, EC 6.3.2.10). Catalysed by UDP-N-acetylmuramoyl-tripeptide--D-alanyl-D-alanine ligase: CL176_00635.
- L-Homoserine <=> L-Aspartate 4-semialdehyde. L-Homoserine + NAD+ <=> L-Aspartate 4-semialdehyde + NADH + H+ (R01773, EC 1.1.1.3). Catalysed by homoserine dehydrogenase: CL176_10550.
- L-Homoserine <=> L-Aspartate 4-semialdehyde. L-Homoserine + NADP+ <=> L-Aspartate 4-semialdehyde + NADPH + H+ (R01775, EC 1.1.1.3). Catalysed by homoserine dehydrogenase: CL176_10550.

This pathway is Lysine biosynthesis - Suicoccus acidiformans.
KEGG pathway abae00300
Class: Metabolism > Amino acid metabolism

Modules complete in this genome:
- Lysine biosynthesis, DAP dehydrogenase pathway, aspartate => lysine (M00526)
